Zfand2b
Organism: Rattus norvegicus (translated from human by orthology)
Evidence: text mining, prediction, high-throughput screens or automatic expansion of pathway diagrams; not curated as such by hand
Identifier: Q4KLG9
Protein name: AN1-type zinc finger protein 2B

Text-mined or predicted regulation:
1. Transcription factors without a cited paper, each regulates transcription of Zfand2b: Arid2, Hbp1 [ReMap, DoRothEA confidence D]; E2f4, Ets1, Tfap2c [PAZAR, DoRothEA confidence D]; Hnf4a [ENCODE-proximal, HOCOMOCO, PAZAR, DoRothEA confidence C]